Glycogen biosynthesis in Stylophora pistillata

Class: Glycan biosynthesis. Proteins placed by automatic annotation (unreviewed entries).

Member: glycogen(starch) synthase (EC 2.4.1.11). Genes: GlyS (AWC38_SpisGene3506, A0A2B4SSS5)
  [(1->4)-alpha-D-glucosyl](n) + UDP-alpha-D-glucose = [(1->4)-alpha-D-glucosyl](n+1) + UDP + H(+) [RHEA:18549]
Member: UTP--glucose-1-phosphate uridylyltransferase (EC 2.7.7.9). Genes: UGP2 (AWC38_SpisGene2380, A0A2B4SV50)
  alpha-D-glucose 1-phosphate + UTP + H(+) = UDP-alpha-D-glucose + diphosphate [RHEA:19889]
